KBase model GCF_000016605.1: Lipopolysaccharide biosynthesis
Organism: Metallosphaera sedula DSM 5348
18 reactions.
The model file names no subsystems; reactions are grouped by the subsystem or pathway that their identifiers have in BiGG, VMH, KEGG or MetaCyc, so a group may be only a fragment of its pathway.

1. D-glycero-beta-D-manno-heptose-7-phosphate aldose-ketose-isomerase (rxn03917_c0), EC 5.3.1.28
   Sedoheptulose7-phosphate -> D-Glycero-D-manno-heptose7-phosphate  (cytosol)

2. ATP:D-glycero-beta-D-manno-heptose 7-phosphate 1-phosphotransferase (rxn03918_c0), EC 2.7.1.167
   ATP + D-Glycero-D-manno-heptose7-phosphate -> ADP + H+ + D-Glycero-D-manno-heptose1-7-bisphosphate  (cytosol)

3. D-glycero-beta-D-manno-heptose 1,7-bisphosphate 7-phosphohydrolase (rxn03919_c0), EC 3.1.3.82
   H2O + D-Glycero-D-manno-heptose1-7-bisphosphate -> Phosphate + D-Glycero-D-manno-heptose1-phosphate  (cytosol)

4. ATP:D-glycero-beta-D-manno-heptose 1-phosphate adenylyltransferase (rxn03916_c0), EC 2.7.7.70
   ATP + D-Glycero-D-manno-heptose1-phosphate -> PPi + ADP-D-glycero-D-manno-heptose  (cytosol)

5. ADP-D-glycero-D-manno-heptose 6-epimerase (rxn03511_c0), EC 5.1.3.20
   ADP-D-glycero-D-manno-heptose -> ADP-L-glycero-D-manno-heptose  (cytosol)

6. (R)-3-Hydroxytetradecanoly-[acyl-carrier-protein]:UDP-N-acetyl-glucosamine 3-O-(3-hydroxytetradecanoyl)transferase (rxn06729_c0), EC 2.3.1.129
   UDP-N-acetylglucosamine + H+ + HMA -> UDP-3-O-(beta-hydroxymyristoyl)-N-acetylglucosamine + ACP  (cytosol)

7. UDP-3-O-[(3R)-3-hydroxymyristoyl]-N-acetylglucosamine amidohydrolase (rxn03146_c0), EC 3.5.1.108
   H2O + UDP-3-O-(beta-hydroxymyristoyl)-N-acetylglucosamine -> Acetate + UDP-3-O-(beta-hydroxymyristoyl)-D-glucosamine  (cytosol)

8. (3R)-3-hydroxymyristoyl-[acyl-carrier protein]:UDP-3-O-[(3R)-3-hydroxymyristoyl]-alpha-D-glucosamine N-acetyltransferase (rxn06723_c0), EC 2.3.1.191
   UDP-3-O-(beta-hydroxymyristoyl)-D-glucosamine + HMA -> UDP-2,3-bis(3-hydroxytetradecanoyl)glucosamine + ACP  (cytosol)

9. UDP-2,3-bis(3-hydroxytetradecanoyl)glucosamine:2,3-bis-(3-hydroxytetradecanoyl)-alpha-D-glucosaminyl-1-phosphate 2,3-bis(3-hydroxytetradecanoyl)-glucosaminyltransferase (rxn03159_c0), EC 2.4.1.182
   UDP-2,3-bis(3-hydroxytetradecanoyl)glucosamine + Lipid X -> UDP + Lipid A disaccharide  (cytosol)

10. ATP:2,3,2',3'-tetrakis(3-hydroxytetradecanoyl)-D-glucosaminyl-beta-D-1,6-glucosaminyl-alpha-phosphate 4-O'-phosphotransferase (rxn03181_c0), EC 2.7.1.130
   ATP + Lipid A disaccharide -> ADP + H+ + Lipid IV(A)  (cytosol)

11. CMP-3-deoxy-D-manno-oct-2-ulosonate:lipid IVA 3-deoxy-D-manno-oct-2-ulosonate transferase (rxn03182_c0), EC 2.4.99.12
   CMP-KDO + Lipid IV(A) -> CMP + H+ + KDO-lipid IV(A)  (cytosol)

12. CMP-3-deoxy-D-manno-oct-2-ulosonate:(KDO)-lipid IVA 3-deoxy-D-manno-oct-2-ulosonate transferase (rxn03439_c0), EC 2.4.99.13
   CMP-KDO + KDO-lipid IV(A) -> CMP + H+ + kdo2-lipid iva  (cytosol)

13. Endotoxin Synthesis (lauroyl transferase) (rxn06865_c0), EC 2.3.1.-, 2.3.1.241
   kdo2-lipid iva + Dodecanoyl-ACP -> Lauroyl-KDO2-lipid IV(A) + ACP  (cytosol)

14. Endotoxin Synthesis (myristoyl transferase) (rxn06848_c0), EC 2.3.1.-
   Lauroyl-KDO2-lipid IV(A) + Myristoyl-ACP -> kdo2-lipid a + ACP  (cytosol)

15. UDP-2,3-bis[(3R)-3-hydroxymyristoyl]-alpha-D-glucosamine 2,3-bis[(3R)-3-hydroxymyristoyl]-beta-D-glucosaminyl 1-phosphate phosphohydrolase (rxn03130_c0), EC 3.6.1.54
   H2O + UDP-2,3-bis(3-hydroxytetradecanoyl)glucosamine -> 2 H+ + UMP + Lipid X  (cytosol)

16. phosphoenolpyruvate:D-arabinose-5-phosphate C-(1-carboxyvinyl)transferase (phosphate-hydrolysing, 2-carboxy-2-oxoethyl-forming) (rxn02331_c0), EC 2.5.1.55, 4.1.2.16
   H2O + Phosphoenolpyruvate + D-Arabinose5-phosphate -> Phosphate + 3-Deoxy-D-manno-octulosonate8-phosphate  (cytosol)

17. 3-Deoxy-D-manno-octulosonate-8-phosphate 8-phosphohydrolase (rxn02404_c0), EC 3.1.3.45
   H2O + 3-Deoxy-D-manno-octulosonate8-phosphate -> Phosphate + KDO  (cytosol)

18. CTP:3-deoxy-D-manno-octulosonate cytidylyltransferase (rxn02405_c0), EC 2.7.7.38
   CTP + KDO -> PPi + H+ + CMP-KDO  (cytosol)